Organism: Allium sativum
Source: MapMan bin assignment (PLAZA 5.0)

Genes assigned to this bin (5):
Asa2G06630, Asa5G04930, Asa6G05642, Asa7G06717, Asa7G06954

MapMan bin: Chromatin organisation > DNA methylation > RNA-independent DNA methylation > ASI1-AIPP1-EDM2 chromatin silencing regulator complex > component AIPP1/EDM3
Identifier: 12.5.2.5.2
Parent bin: Chromatin organisation > DNA methylation > RNA-independent DNA methylation > ASI1-AIPP1-EDM2 chromatin silencing regulator complex
